A KEGG organism pathway
Organism: Atrimonas thermophila (Prokaryotes > Bacteria > Atribacterota > Atrimonas)
Projected from a reference pathway through KEGG orthologs, so not all of it need apply to this organism.

Genes
  M15_16110: serine hydroxymethyltransferase [K00600; EC 2.1.2.1]
  M15_11500: homocysteine S-methyltransferase family protein [K00548; EC 2.1.1.13]
  M15_15940: methyltetrahydrofolate cobalamin methyltransferase [K00548; EC 2.1.1.13]

This pathway is Folate transport and metabolism - Atrimonas thermophila.
KEGG pathway atho04981
Class: Organismal Systems > Digestive system
